Organism: Trinickia symbiotica. Proteins placed by automatic annotation (unreviewed entries).

Sub-pathway: L-homoserine from L-aspartate
Step 1 of 3: aspartate kinase (EC 2.7.2.4). Genes: C0Z20_30270 (A0A2N7WLA3)
  L-aspartate + ATP = 4-phospho-L-aspartate + ADP [RHEA:23776]
Step 2 of 3: aspartate-semialdehyde dehydrogenase (EC 1.2.1.11). Genes: asd (C0Z20_08150, A0A2N7X6M5)
  L-aspartate 4-semialdehyde + phosphate + NADP(+) = 4-phospho-L-aspartate + NADPH + H(+) [RHEA:24284]

Sub-pathway: O-succinyl-L-homoserine from L-homoserine
Step 1 of 1: homoserine O-succinyltransferase (EC 2.3.1.46). Genes: metXS (C0Z20_06885, A0A2N7X7D2)
  L-homoserine + succinyl-CoA = O-succinyl-L-homoserine + CoA [RHEA:22008]

Sub-pathway: L-homocysteine from O-succinyl-L-homoserine
Step 1 of 1. Genes: metZ (C0Z20_08035, A0A2N7X6R8)
  O-succinyl-L-homoserine + hydrogen sulfide = L-homocysteine + succinate [RHEA:27826]

Sub-pathway: L-methionine from L-homocysteine (MetH route)
Step 1 of 1: methionine synthase (EC 2.1.1.13). Genes: C0Z20_13610 (A0A2N7X416)
  (6S)-5-methyl-5,6,7,8-tetrahydrofolate + L-homocysteine = (6S)-5,6,7,8-tetrahydrofolate + L-methionine [RHEA:11172]

Not placed at a step:
Other members. Genes: C0Z20_30050 (A0A2N7WLW2)

Pathway: L-methionine biosynthesis via de novo pathway (amino-acid biosynthesis) in Trinickia symbiotica.
